Organism: Trichophyton rubrum CBS 118892. Proteins placed by automatic annotation (unreviewed entries).

Sub-pathway: 7,8-dihydrofolate from 2-amino-4-hydroxy-6-hydroxymethyl-7,8-dihydropteridine diphosphate and 4-aminobenzoate
Step 1 of 2: dihydropteroate synthase (EC 2.5.1.15); 2-amino-4-hydroxy-6-hydroxymethyldihydropteridine diphosphokinase (EC 2.7.6.3); dihydroneopterin aldolase (EC 4.1.2.25). Genes: TERG_03153 (F2SJE5)
  (7,8-dihydropterin-6-yl)methyl diphosphate + 4-aminobenzoate = 7,8-dihydropteroate + diphosphate [RHEA:19949]
  6-hydroxymethyl-7,8-dihydropterin + ATP = (7,8-dihydropterin-6-yl)methyl diphosphate + AMP + H(+) [RHEA:11412]
  7,8-dihydroneopterin = 6-hydroxymethyl-7,8-dihydropterin + glycolaldehyde [RHEA:10540]

Not placed at a step:
Other members. Genes: TERG_03462 (F2SKA9)

Pathway: tetrahydrofolate biosynthesis (cofactor biosynthesis) in Trichophyton rubrum CBS 118892.
